A KEGG organism pathway
Organism: Sphingobacterium daejeonense (Prokaryotes > Bacteria > Bacteroidota > Sphingobacterium)
Genes are placed on KEGG's reference pathway by orthology. The organism may not use every step.

[Reaction sequence 1 (genes listed for only part of it)]
1. 3-Phospho-D-glycerate => 3-Phosphonooxypyruvate. 3-Phospho-D-glycerate + NAD+ <=> 3-Phosphonooxypyruvate + NADH + H+ (R01513, EC 1.1.1.95). Catalysed by D-3-phosphoglycerate dehydrogenase / 2-oxoglutarate reductase: NCTC13534_04989, serA_1 (NCTC13534_00609), serA_2 (NCTC13534_03209), serA_3 (NCTC13534_03720).
2. 3-Phosphonooxypyruvate => O-Phospho-L-serine. O-Phospho-L-serine + 2-Oxoglutarate <=> 3-Phosphonooxypyruvate + L-Glutamate (R04173, EC 2.6.1.52). Catalysed by phosphoserine aminotransferase: serC_1 (NCTC13534_03210), serC_2 (NCTC13534_03211), serC_3 (NCTC13534_05490), serC_4 (NCTC13534_05491).
3. O-Phospho-L-serine => L-Serine. Reaction R00582. No gene is listed for this step.

[Reaction sequence 2 (genes listed for only part of it)]
1. Formaldehyde => Glycerone. Reaction R01440. No gene is listed for this step.
2. Glycerone => Glycerone phosphate. Reaction R01011. No gene is listed for this step.
3. Glycerone phosphate <=> D-Fructose 1,6-bisphosphate. D-Fructose 1,6-bisphosphate <=> Glycerone phosphate + D-Glyceraldehyde 3-phosphate (R01068, EC 4.1.2.13). Catalysed by fructose-bisphosphate aldolase, class II: fba_1 (NCTC13534_02625), fba_2 (NCTC13534_02626); fructose-bisphosphate aldolase, class I: fbaB_2 (NCTC13534_01570).
4. D-Fructose 1,6-bisphosphate => D-Fructose 6-phosphate. D-Fructose 1,6-bisphosphate + H2O <=> D-Fructose 6-phosphate + Orthophosphate (R00762, EC 3.1.3.11). Catalysed by fructose-1,6-bisphosphatase I: fbp_2 (NCTC13534_02596).

[Further reactions]
Glycine => L-Serine. 5,10-Methylenetetrahydrofolate + Glycine + H2O <=> Tetrahydrofolate + L-Serine (R00945, EC 2.1.2.1). Catalysed by glycine hydroxymethyltransferase: glyA_2 (NCTC13534_00762).
2-Phospho-D-glycerate <=> Phosphoenolpyruvate. 2-Phospho-D-glycerate <=> Phosphoenolpyruvate + H2O (R00658, EC 4.2.1.11). Catalysed by enolase 1/2/3: eno (NCTC13534_03682).
Phosphoenolpyruvate => Oxaloacetate. Orthophosphate + Oxaloacetate <=> H2O + Phosphoenolpyruvate + CO2 (R00345, EC 4.1.1.31). Catalysed by phosphoenolpyruvate carboxylase: ppc (NCTC13534_04282).
Oxaloacetate => (S)-Malate. (S)-Malate + NAD+ <=> Oxaloacetate + NADH + H+ (R00342, EC 1.1.1.37). Catalysed by malate dehydrogenase: mdh (NCTC13534_01900).
Coenzyme M 7-mercaptoheptanoylthreonine-phosphate heterodisulfide => Coenzyme B + Coenzyme M. Coenzyme M 7-mercaptoheptanoylthreonine-phosphate heterodisulfide + Dihydromethanophenazine <=> Coenzyme B + Coenzyme M + Methanophenazine (R04540, EC 1.8.98.1). Catalysed by heterodisulfide reductase subunit D: glpC (NCTC13534_04277).
Acetate <=> Acetyl-CoA. ATP + Acetate + CoA <=> AMP + Diphosphate + Acetyl-CoA (R00235, EC 6.2.1.1). Catalysed by acetyl-CoA synthetase: acsA (NCTC13534_00607).
(2R)-3-Sulfolactate => 3-Sulfopyruvate. (2R)-3-Sulfolactate + NAD+ <=> 3-Sulfopyruvate + NADH + H+ (R07136, EC 1.1.1.37). Catalysed by malate dehydrogenase: mdh.
D-Fructose 6-phosphate => D-Fructose 1,6-bisphosphate. ATP + D-Fructose 6-phosphate <=> ADP + D-Fructose 1,6-bisphosphate (R00756, EC 2.7.1.11). Catalysed by 6-phosphofructokinase 1: pfkA_1 (NCTC13534_00210), pfkA_2 (NCTC13534_04104).
L-Serine => 5,10-Methylenetetrahydromethanopterin. L-Serine + 5,6,7,8-Tetrahydromethanopterin <=> 5,10-Methylenetetrahydromethanopterin + Glycine + H2O (R09099, EC 2.1.2.1). Catalysed by glycine hydroxymethyltransferase: glyA_2.
2-Phospho-D-glycerate <=> 3-Phospho-D-glycerate (R01518, EC 5.4.2.12). Catalysed by 2,3-bisphosphoglycerate-independent phosphoglycerate mutase: gpmI (NCTC13534_02488).
Formate => CO2. Formate + NAD+ <=> H+ + CO2 + NADH (R00519, EC 1.17.1.9). Catalysed by formate dehydrogenase iron-sulfur subunit: nqo1_2 (NCTC13534_05368).
Formaldehyde => Formate. Formaldehyde + NAD+ + H2O <=> Formate + NADH + H+ (R00604, EC 1.2.1.46). Catalysed by glutathione-independent formaldehyde dehydrogenase: fdhA (NCTC13534_02153).
S-(Hydroxymethyl)glutathione => S-Formylglutathione. S-(Hydroxymethyl)glutathione + NAD+ <=> S-Formylglutathione + NADH + H+ (R06983, EC 1.1.1.284). Catalysed by S-(hydroxymethyl)glutathione dehydrogenase / alcohol dehydrogenase: frmA (NCTC13534_03079).

[Compounds on the reference map, across all species]
CO2; Pyruvate; Acetyl-CoA; Acetate; Oxaloacetate; Glycine; Glyoxylate; Formate; L-Serine; Formaldehyde; Phosphoenolpyruvate; L-Tyrosine; D-Fructose 6-phosphate; Tetrahydrofolate; Glycerone phosphate; D-Glyceraldehyde 3-phosphate; Methanol; 5,10-Methylenetetrahydrofolate; (S)-Malate; Hydroxypyruvate; Glycerone; 3-Phospho-D-glycerate; D-Ribulose 5-phosphate; Methylamine; Acetyl phosphate; D-Xylulose 5-phosphate; CO; D-Glycerate; 2-Oxoadipate; D-Fructose 1,6-bisphosphate; Tyramine; Dimethylamine; Trimethylamine; Sulfoacetaldehyde; 2-Phospho-D-glycerate; Methanofuran; Coenzyme F420; Formylmethanofuran; O-Phospho-L-serine; S-Formylglutathione; N-Methyl-L-glutamate; Reduced coenzyme F420; Trimethylamine N-oxide; 5,6,7,8-Tetrahydromethanopterin; 5-Formyl-5,6,7,8-tetrahydromethanopterin; Methane; 3-Phosphonooxypyruvate; Coenzyme M; 2-(Methylthio)ethanesulfonate; 5,10-Methenyltetrahydromethanopterin; L-Malyl-CoA; 5,10-Methylenetetrahydromethanopterin; 5-Methyl-5,6,7,8-tetrahydromethanopterin; Coenzyme B; 5-Amino-6-(1-D-ribitylamino)uracil; Coenzyme M 7-mercaptoheptanoylthreonine-phosphate heterodisulfide; 3-Sulfopyruvate; D-arabino-Hex-3-ulose 6-phosphate; (2R)-O-Phospho-3-sulfolactate; (2R)-3-Sulfolactate; S-(Hydroxymethyl)glutathione; (R)-(Homo)2-citrate; 2-Oxopimelate; 2-Oxosuberate; 7-Oxoheptanoic acid; 7-Mercaptoheptanoic acid; 7-Mercaptoheptanoylthreonine; (-)-threo-Iso(homo)2-citrate; (R)-(Homo)3-citrate; (-)-threo-Iso(homo)3-citrate; 5-Methyl-H4SPT; Tetrahydrosarcinapterin; Coenzyme F420-3; Coenzyme F420-1; Coenzyme F420-0; 7,8-Didemethyl-8-hydroxy-5-deazariboflavin; (2S)-Lactyl-2-diphospho-5'-guanosine; (2S)-2-Phospholactate; cis-(Homo)2-aconitate; cis-(Homo)3-aconitate; gamma-Glutamyltyramine; (5-Formylfuran-3-yl)methyl phosphate; [5-(Aminomethyl)furan-3-yl]methyl phosphate; [5-(Aminomethyl)furan-3-yl]methyl diphosphate; (4-{4-[2-(gamma-L-Glutamylamino)ethyl]phenoxymethyl}furan-2-yl)methanamine; 5-Amino-5-(4-hydroxybenzyl)-6-(D-ribitylimino)-5,6-dihydrouracil; Dehydro coenzyme F420-0; Enolpyruvoyl-2-diphospho-5'-guanosine

Name of this pathway: Methane metabolism - Sphingobacterium daejeonense
KEGG pathway sdj00680
Class: Metabolism > Energy metabolism

Methane is metabolized principally by methanotrophs and methanogens in the global carbon cycle. Methanotrophs consume methane as the only source of carbon, while methanogens produce methane as a metabolic byproduct. Methylotrophs, which are microorganisms that can obtain energy for growth by oxidizing one-carbon compounds, such as methanol and methane, are situated between methanotrophs and methanogens. Methanogens can obtain energy for growth by converting a limited number of substrates to methane under anaerobic conditions. Three types of methanogenic pathways are known: CO2 to methane, methanol to methane, and acetate to methane. Methanogens use 2-mercaptoethanesulfonate (CoM; coenzyme M) as the terminal methyl carrier in methanogenesis and have four enzymes for CoM biosynthesis. Coenzyme B-Coenzyme M heterodisulfide reductase (Hdr), requiring for the final reaction steps of methanogenic pathway, is divided into two types: cytoplasmic HdrABC in most methanogens and membrane-bound HdrED in Methanosarcina species. In methanotrophs and methyltrophs methane is oxidized to form formaldehyde, which is at the diverging point for further oxidation to CO2 for energy source and assimilation for biosynthesis. There are three pathways that convert formaldehyde to C2 or C3 compounds: serine pathway, ribulose monophosphate pathway, and xylulose monophosphate pathway. The first two pathways are found in prokaryotes and the third is found in yeast. As a special case of methylotrophs, various amines can be used as carbon sources in trimethylamine metabolism.

[Related pathways]
Glycolysis / Gluconeogenesis; Pentose phosphate pathway; Glycine, serine and threonine metabolism; Lysine biosynthesis; Glyoxylate and dicarboxylate metabolism; Other carbon fixation pathways; Riboflavin metabolism; Folate biosynthesis; Nitrogen metabolism; Sulfur metabolism
